Pathway: Phenylalanine metabolism - Methylocystis heyeri
KEGG pathway mhey00360
Organism: Methylocystis heyeri (Prokaryotes > Bacteria > Alphaproteobacteria > Methylocystis)
The steps and any description are KEGG's general ones. This genome's genes are matched to them by orthology.
Only part of this genome's gene assignments is listed here.
Class: Metabolism > Amino acid metabolism

Reactions:
5-Carboxy-2-pentenoyl-CoA => (3S)-3-Hydroxyadipyl-CoA. 5-Carboxy-2-pentenoyl-CoA + H2O <=> (3S)-3-Hydroxyadipyl-CoA (R06942, EC 4.2.1.17). Catalysed by enoyl-CoA hydratase: H2LOC_020545.
(3S)-3-Hydroxyadipyl-CoA => 3-Oxoadipyl-CoA. (3S)-3-Hydroxyadipyl-CoA + NAD+ <=> 3-Oxoadipyl-CoA + NADH + H+ (R06941, EC 1.1.1.157). Catalysed by 3-hydroxybutyryl-CoA dehydrogenase: H2LOC_013225.
Phenylpyruvate <=> L-Phenylalanine. L-Phenylalanine + 2-Oxoglutarate <=> Phenylpyruvate + L-Glutamate (R00694, EC 2.6.1.1, 2.6.1.9). Catalysed by aspartate aminotransferase: H2LOC_006265; histidinol-phosphate aminotransferase: H2LOC_008355.
Phenylpyruvate => 2-Hydroxyphenylacetate. Phenylpyruvate + Oxygen <=> 2-Hydroxyphenylacetate + CO2 (R01372, EC 1.13.11.27). Catalysed by 4-hydroxyphenylpyruvate dioxygenase: hppD (H2LOC_016925).
D-Phenylalanine <=> Phenylpyruvate. D-Phenylalanine + 2-Oxoglutarate <=> Phenylpyruvate + D-Glutamate (R01582, EC 2.6.1.21). Catalysed by D-alanine transaminase: H2LOC_011520.
2-Phenylacetamide => Phenylacetic acid. 2-Phenylacetamide + H2O <=> Phenylacetic acid + Ammonia (R02540, EC 3.5.1.4). Catalysed by amidase: H2LOC_016195.
L-Phenylalanine => 2-Phenylacetamide. L-Phenylalanine + Oxygen <=> 2-Phenylacetamide + CO2 (R00698, EC 1.11.1.21). Catalysed by catalase-peroxidase: katG (H2LOC_020800).
L-Phenylalanine => Phenethylamine. L-Phenylalanine <=> Phenethylamine + CO2 (R00699, EC 4.1.1.28). Catalysed by aromatic-L-amino-acid/L-tryptophan decarboxylase: H2LOC_015010.
Phenethylamine <=> Phenylacetaldehyde. Phenethylamine + Oxygen + H2O <=> Phenylacetaldehyde + Ammonia + Hydrogen peroxide (R02613, EC 1.4.3.4). Catalysed by monoamine oxidase: H2LOC_003465.
L-Phenylalanine => L-Tyrosine. Tetrahydrobiopterin + L-Phenylalanine + Oxygen <=> Dihydrobiopterin + L-Tyrosine + H2O (R01795, EC 1.14.16.1). Catalysed by phenylalanine-4-hydroxylase: H2LOC_016940.
